A KEGG organism pathway
Organism: Herpailurus yagouaroundi (jaguarundi) (Eukaryotes > Animals > Mammals > Carnivora)
Genes are placed on KEGG's reference pathway by orthology. The organism may not use every step.

[Interactions and regulation (reference wiring, genes placed by orthology)]
ITPR1/ITPR3 is linked to NOS1 and CALM2 group (CALM2, CALM3, CALML6, CALM1, CALML4, 121014870 [CALM], 121014873 [CALM]) via Calcium cation.
CALM2 group activates CAMK2B group (CAMK2B, CAMK2D, CAMK2G, CAMK2A).
CAMK2B group activates NOS1 by phosphorylation.
CAMK2B group indirectly activates MAPK3/MAPK1.
NOS1 is linked to MAPK3/MAPK1 and RASD1 via Nitric oxide.
NOS1 binds CUNH1orf226.
CUNH1orf226 binds RASD1.
RASD1 activates GNAI2 group (GNAI2, GNAI3, GNAI1, GNAO1, GNB1, GNB2, GNB3, GNB4, GNB5, GNG2, GNG3, GNG4, GNG5, GNG7, GNG8, GNG10, GNG11, GNG14, GNG12, GNG13, GNGT1, GNGT2, 121035466 [GNG3]).
GNAI2 group indirectly activates MAPK3/MAPK1.
MAPK3/MAPK1 activates RPS6KA5 by phosphorylation.
RPS6KA5 activates CREB1 by phosphorylation.
CREB1 induces expression of PER1/PER2/PER3 and FOS.
RYR1/RYR2/RYR3 is linked to NOS1 and CALM2 group via Calcium cation.
L-Glutamate is linked to GRIA1 group (GRIA1, GRIA2, GRIA3, GRIA4) and GRIN1 group (GRIN1, GRIN2A, GRIN2B, GRIN2C, GRIN2D) (relation type not given).
GRIN1 group is linked to NOS1 and CALM2 group via Calcium cation.
GRIN1 group indirectly activates CACNA1G/CACNA1H/CACNA1I.
CACNA1G/CACNA1H/CACNA1I is linked to NOS1 and CALM2 group via Calcium cation.
GRIA1 group indirectly activates GRIN1 group.
GRIN1 group indirectly activates CACNA1C/CACNA1D.
CACNA1C/CACNA1D is linked to CALM2 group and NOS1 via Calcium cation.
NOS1 is linked to GUCY1A1 group (GUCY1A1, GUCY1A2, GUCY1B1, 121012924 [GUCY1B]) via Nitric oxide.
GUCY1A1 group is linked to PRKG1/PRKG2 via 3',5'-Cyclic GMP.
PRKG1/PRKG2 indirectly activates CREB1.
ADCYAP1 activates ADCYAP1R1.
ADCYAP1R1 activates GNB1 group (GNB1, GNB2, GNB3, GNB4, GNB5, GNG2, GNG3, GNG4, GNG5, GNG7, GNG8, GNG10, GNG11, GNG14, GNG12, GNG13, GNGT1, GNGT2, 121019943 [GNAS], 121019944 [GNAS], 121035466 [GNG3]).
GNB1 group activates ADCY1 group (ADCY1, ADCY2, ADCY3, ADCY4, ADCY5, ADCY6, ADCY7, ADCY8, ADCY9, ADCY10, 121029418 [ADCY10]).
ADCY1 group is linked to PRKACA/PRKACB via 3',5'-Cyclic AMP.
PRKACA/PRKACB activates CREB1 by phosphorylation.
PRKACA/PRKACB indirectly activates RPS6KA5.
ADCYAP1R1 activates 121019943 [GNAS]/121019944 [GNAS].
121019943 [GNAS]/121019944 [GNAS] activates ADCY1 group.
121019943 [GNAS]/121019944 [GNAS] dissociates from GNB2 group (GNB1, GNB2, GNB3, GNB4, GNB5, GNG2, GNG3, GNG4, GNG5, GNG7, GNG8, GNG10, GNG11, GNG14, GNG12, GNG13, GNGT1, GNGT2, 121035466 [GNG3]).
GNB2 group indirectly activates MAPK3/MAPK1.
RASD1 indirectly inhibits GNB2 group and PRKACA/PRKACB.
Melatonin is linked to MTNR1B and MTNR1A (relation type not given).
MTNR1B activates GNAI3 group (GNAI2, GNAI3, GNAI1, GNB1, GNB2, GNB3, GNB4, GNB5, GNG2, GNG3, GNG4, GNG5, GNG7, GNG8, GNG10, GNG11, GNG14, GNG12, GNG13, GNGT1, GNGT2, 121035466 [GNG3]) and GNB3 group (GNB1, GNB2, GNB3, GNB4, GNB5, GNG2, GNG3, GNG4, GNG5, GNG7, GNG8, GNG10, GNG11, GNG14, GNG12, GNG13, GNGT1, GNGT2, 121013601 [GNAQ], 121035466 [GNG3]).
GNAI3 group inhibits ADCY1 group.
GNB3 group activates PLCB1 group (PLCB1, PLCB4, PLCB3, PLCB2).
PLCB1 group is linked to PRKCA/PRKCB/PRKCG via Diacylglycerol.
MTNR1A activates GNAI3 group.
GNAI3 group activates KCNJ3 group (KCNJ3, KCNJ6, KCNJ9, KCNJ5).

[Genes]
121014870: calmodulin-like protein 3 [K02183]
121014873: calmodulin-like [K02183]
CALM2 (121016318): calmodulin-2 [K02183]
CALM3 (121018659): calmodulin-3 isoform X1 [K02183]
CALML6 (121019338): calmodulin-like protein 6 [K02183]
CALM1 (121032181): calmodulin-1 [K02183]
CALML4 (121041895): LOW QUALITY PROTEIN: calmodulin-like protein 4 [K02183]
PER2 (121014355): period circadian protein homolog 2 isoform X1 [K02633]
PRKCA (121015308): protein kinase C alpha type isoform X1 [K02677; EC 2.7.11.13]
MTNR1A (121039914): melatonin receptor type 1A [K04285]
MTNR1B (121039411): melatonin receptor type 1B [K04286]
PRKACA (121014090): LOW QUALITY PROTEIN: cAMP-dependent protein kinase catalytic subunit alpha [K04345; EC 2.7.11.11]
PRKACB (121027378): cAMP-dependent protein kinase catalytic subunit beta isoform X1 [K04345; EC 2.7.11.11]
GNG14 (121014032): putative guanine nucleotide-binding protein G(I)/G(S)/G(O) subunit gamma-14 isoform X1 [K04347]
GNG12 (121027288): guanine nucleotide-binding protein G(I)/G(S)/G(O) subunit gamma-12 [K04347]
MAPK3 (121022226): mitogen-activated protein kinase 3 [K04371; EC 2.7.11.24]
MAPK1 (121023018): mitogen-activated protein kinase 1 [K04371; EC 2.7.11.24]
FOS (121032071): proto-oncogene c-Fos [K04379]
RPS6KA5 (121032189): ribosomal protein S6 kinase alpha-5 isoform X1 [K04445; EC 2.7.11.1]
CAMK2B (121016945): calcium/calmodulin-dependent protein kinase type II subunit beta isoform X1 [K04515; EC 2.7.11.17]
CAMK2D (121030635): calcium/calmodulin-dependent protein kinase type II subunit delta isoform X1 [K04515; EC 2.7.11.17]
CAMK2G (121036802): calcium/calmodulin-dependent protein kinase type II subunit gamma isoform X1 [K04515; EC 2.7.11.17]
CAMK2A (121045049): calcium/calmodulin-dependent protein kinase type II subunit alpha isoform X1 [K04515; EC 2.7.11.17]
GNAO1 (121045329): guanine nucleotide-binding protein G(o) subunit alpha [K04534]
GNB1 (121019302): guanine nucleotide-binding protein G(I)/G(S)/G(T) subunit beta-1 [K04536]
GNB2 (121017640): guanine nucleotide-binding protein G(I)/G(S)/G(T) subunit beta-2 [K04537]
GNB4 (121034022): guanine nucleotide-binding protein subunit beta-4 [K04538]
GNB5 (121041716): guanine nucleotide-binding protein subunit beta-5 isoform X1 [K04539]
GNG3 (121023990): guanine nucleotide-binding protein G(I)/G(S)/G(O) subunit gamma-3 [K04540]
121035466: guanine nucleotide-binding protein G(I)/G(S)/G(O) subunit gamma-3 [K04540]
GNG4 (121023145): guanine nucleotide-binding protein G(I)/G(S)/G(O) subunit gamma-4 isoform X1 [K04541]
GNG5 (121027385): guanine nucleotide-binding protein G(I)/G(S)/G(O) subunit gamma-5 [K04542]
GNG7 (121021435): guanine nucleotide-binding protein G(I)/G(S)/G(O) subunit gamma-7 [K04543]
GNG8 (121018664): guanine nucleotide-binding protein G(I)/G(S)/G(O) subunit gamma-8 isoform X1 [K04544]
GNG10 (121034834): guanine nucleotide-binding protein G(I)/G(S)/G(O) subunit gamma-10 [K04545]
GNG11 (121028732): guanine nucleotide-binding protein G(I)/G(S)/G(O) subunit gamma-11 [K04546]
GNG13 (121019755): guanine nucleotide-binding protein G(I)/G(S)/G(O) subunit gamma-13 [K04547]
GNGT1 (121028731): guanine nucleotide-binding protein G(T) subunit gamma-T1 [K04548]
GNGT2 (121044824): guanine nucleotide-binding protein G(I)/G(S)/G(O) subunit gamma-T2 [K04549]
ADCYAP1R1 (121028520): pituitary adenylate cyclase-activating polypeptide type I receptor isoform X1 [K04587]
GNAI2 (121011233): guanine nucleotide-binding protein G(i) subunit alpha-2 [K04630]
GNAI3 (121027636): guanine nucleotide-binding protein G(i) subunit alpha-3 [K04630]
GNAI1 (121028803): guanine nucleotide-binding protein G(i) subunit alpha-1 [K04630]
121019943: guanine nucleotide-binding protein G(s) subunit alpha isoform X1 [K04632]
121019944: neuroendocrine secretory protein 55 [K04632]
121013601: guanine nucleotide-binding protein G(q) subunit alpha isoform X1 [K04634]
CACNA1C (121022112): voltage-dependent L-type calcium channel subunit alpha-1C isoform X1 [K04850]
CACNA1D (121016834): voltage-dependent L-type calcium channel subunit alpha-1D isoform X1 [K04851]
CACNA1G (121044785): voltage-dependent T-type calcium channel subunit alpha-1G isoform X1 [K04854]
CACNA1H (121019340): voltage-dependent T-type calcium channel subunit alpha-1H [K04855]
CACNA1I (121040314): voltage-dependent T-type calcium channel subunit alpha-1I [K04856]
ITPR1 (121041326): inositol 1,4,5-trisphosphate receptor type 1 isoform X1 [K04958]
ITPR3 (121029298): inositol 1,4,5-trisphosphate receptor type 3 isoform X1 [K04960]
RYR1 (121011339): ryanodine receptor 1 [K04961]
RYR2 (121023156): ryanodine receptor 2 isoform X1 [K04962]
RYR3 (121041441): ryanodine receptor 3 [K04963]
KCNJ3 (121030576): G protein-activated inward rectifier potassium channel 1 isoform X1 [K04997]
KCNJ5 (121035634): G protein-activated inward rectifier potassium channel 4 [K04999]
KCNJ6 (121035941): G protein-activated inward rectifier potassium channel 2 [K05000]
KCNJ9 (121015443): G protein-activated inward rectifier potassium channel 3 [K05002]
GRIA1 (121045437): glutamate receptor 1 isoform X1 [K05197]
GRIA2 (121028050): glutamate receptor 2 isoform X1 [K05198]
GRIA3 (121025419): glutamate receptor 3 isoform X1 [K05199]
GRIA4 (121020805): glutamate receptor 4 isoform X1 [K05200]
GRIN1 (121020230): glutamate receptor ionotropic, NMDA 1 isoform X1 [K05208]
GRIN2A (121019534): glutamate receptor ionotropic, NMDA 2A [K05209]
GRIN2B (121038896): glutamate receptor ionotropic, NMDA 2B [K05210]
GRIN2C (121017884): glutamate receptor ionotropic, NMDA 2C isoform X1 [K05211]
GRIN2D (121018883): glutamate receptor ionotropic, NMDA 2D [K05212]
ADCYAP1 (121033130): pituitary adenylate cyclase-activating polypeptide isoform X1 [K05262]
PLCB1 (121012476): 1-phosphatidylinositol 4,5-bisphosphate phosphodiesterase beta-1 isoform X1 [K05858; EC 3.1.4.11]
PLCB4 (121012479): 1-phosphatidylinositol 4,5-bisphosphate phosphodiesterase beta-4 isoform X1 [K05858; EC 3.1.4.11]
PLCB3 (121023937): 1-phosphatidylinositol 4,5-bisphosphate phosphodiesterase beta-3 isoform X1 [K05858; EC 3.1.4.11]
PLCB2 (121041495): 1-phosphatidylinositol 4,5-bisphosphate phosphodiesterase beta-2 isoform X1 [K05858; EC 3.1.4.11]
CREB1 (121030974): cyclic AMP-responsive element-binding protein 1 isoform X1 [K05870]
PRKG1 (121016604): cGMP-dependent protein kinase 1 isoform X1 [K07376; EC 2.7.11.12]
GNB3 (121021966): guanine nucleotide-binding protein G(I)/G(S)/G(T) subunit beta-3 [K07825]
GNG2 (121031761): guanine nucleotide-binding protein G(I)/G(S)/G(O) subunit gamma-2 [K07826]
RASD1 (121015798): dexamethasone-induced Ras-related protein 1 isoform X1 [K07843]
ADCY1 (121016977): adenylate cyclase type 1 [K08041; EC 4.6.1.1]
ADCY2 (121042416): adenylate cyclase type 2 isoform X1 [K08042; EC 4.6.1.1]
ADCY3 (121044199): adenylate cyclase type 3 isoform X1 [K08043; EC 4.6.1.1]
ADCY4 (121031569): adenylate cyclase type 4 isoform X1 [K08044; EC 4.6.1.1]
ADCY5 (121036524): adenylate cyclase type 5 [K08045; EC 4.6.1.1]
ADCY6 (121038647): adenylate cyclase type 6 isoform X1 [K08046; EC 4.6.1.1]
ADCY7 (121045271): adenylate cyclase type 7 isoform X1 [K08047; EC 4.6.1.1]
ADCY8 (121042990): adenylate cyclase type 8 isoform X1 [K08048; EC 4.6.1.1]
ADCY9 (121019600): adenylate cyclase type 9 [K08049; EC 4.6.1.1]
ADCY10 (121015072): adenylate cyclase type 10 isoform X1 [K11265; EC 4.6.1.1]
121029418: adenylate cyclase 10 [K11265; EC 4.6.1.1]
GUCY1A1 (121028162): guanylate cyclase soluble subunit alpha-1 [K12318; EC 4.6.1.2]
GUCY1A2 (121035306): guanylate cyclase soluble subunit alpha-2 [K12318; EC 4.6.1.2]
121012924: guanylate cyclase soluble subunit beta [K12319; EC 4.6.1.2]
GUCY1B1 (121028143): guanylate cyclase soluble subunit beta-1 isoform X1 [K12319; EC 4.6.1.2]
NOS1 (121010269): nitric oxide synthase, brain isoform X1 [K13240; EC 1.14.13.39]
CUNH1orf226 (121020946): uncharacterized protein C1orf226 homolog isoform X1 [K16513]
PRKG2 (121033641): cGMP-dependent protein kinase 2 isoform X1 [K19477; EC 2.7.11.12]
PRKCB (121019369): protein kinase C beta type isoform X1 [K19662; EC 2.7.11.13]
PRKCG (121018827): protein kinase C gamma type isoform X1 [K19663; EC 2.7.11.13]
PER1 (121015954): period circadian protein homolog 1 isoform X1 [K21944]
PER3 (121027825): LOW QUALITY PROTEIN: period circadian protein homolog 3 [K21945]

The pathway described above: Circadian entrainment - Herpailurus yagouaroundi (jaguarundi)
KEGG pathway pyu04713
Class: Organismal Systems > Environmental adaptation
